Organism: Mycobacterium triviale. Proteins placed by automatic annotation (unreviewed entries).

Sub-pathway: acetyl-CoA from acetate
Step 1 of 2: acetate kinase (EC 2.7.2.1). Genes: ackA (AWC30_05030, A0A1X2EN02)
  acetate + ATP = acetyl phosphate + ADP [RHEA:11352]
Step 2 of 2: phosphate acetyltransferase (EC 2.3.1.8). Genes: AWC30_05025 (A0A1X2EMQ4)
  acetyl-CoA + phosphate = acetyl phosphate + CoA [RHEA:19521]

Pathway: acetyl-CoA biosynthesis (metabolic intermediate biosynthesis) in Mycobacterium triviale.
